Organism: Utricularia gibba
Source: MapMan bin assignment (PLAZA 5.0)

Genes assigned to this bin (1):
- unitig_899.g14918

MapMan bin: Vesicle trafficking > post-Golgi trafficking > vesicle tethering > RAB5-RAB7-dependent pathway > MON1-CCZ1 RAB7 nucleotide exchange factor complex > component MON1/SAND
Identifier: 22.3.4.5.5.1
Parent bin: Vesicle trafficking > post-Golgi trafficking > vesicle tethering > RAB5-RAB7-dependent pathway > MON1-CCZ1 RAB7 nucleotide exchange factor complex
